L-histidine biosynthesis in Paxillus involutus ATCC 200175

Class: Amino-acid biosynthesis. Proteins placed by automatic annotation (unreviewed entries).

Sub-pathway: L-histidine from 5-phospho-alpha-D-ribose 1-diphosphate
Step 1 of 9: ATP phosphoribosyltransferase (EC 2.4.2.17). Genes: PAXINDRAFT_12243 (A0A0C9SYE6)
  1-(5-phospho-beta-D-ribosyl)-ATP + diphosphate = 5-phospho-alpha-D-ribose 1-diphosphate + ATP [RHEA:18473]
Step 8 of 9: histidinol-phosphatase (EC 3.1.3.15). Genes: PAXINDRAFT_103575 (A0A0C9T362)
  L-histidinol phosphate + H2O = L-histidinol + phosphate [RHEA:14465]
